Pathway: Nucleotide excision repair - Pseudomonas rhizosphaerae
KEGG pathway prh03420
Organism: Pseudomonas rhizosphaerae (Prokaryotes > Bacteria > other Gammaproteobacteria > Pseudomonas)
The steps and any description are KEGG's general ones. This genome's genes are matched to them by orthology.
Class: Genetic Information Processing > Replication and repair

Genes
LT40_07485: transcription-repair coupling factor [K03723; EC 5.6.2.4]
LT40_11070: excinuclease ABC subunit
LT40_18810: excinuclease ABC subunit
LT40_05320: excinuclease ABC subunit
uvrC (LT40_12455): excinuclease ABC subunit [K03703]
